One subsystem of EMBL GEMs Moraxella caprae DSM 19149, a genome-scale metabolic model of Moraxella caprae DSM 19149: 52 reactions and 29 genes.
The model file names no subsystems; reactions are grouped by the subsystem or pathway that their identifiers have in BiGG, VMH, KEGG or MetaCyc, so a group may be only a fragment of its pathway.

- AMP + ATP ⇌ 2 ADP in the cytosol. Adenylate kinase (EC 2.7.4.3), encoded by WP_029102488.1.
- AMP + GTP ⇌ ADP + GDP in the cytosol. Adentylate kinase (GTP) (EC 2.7.4.4), encoded by WP_029102488.1.
- Adenosine + ATP → ADP + AMP + H+ in the cytosol. Adenosine kinase (EC 2.7.1.74), encoded by WP_029102488.1 or WP_029103078.1.
- ATP + H+ + H2O → ITP + Ammonium in the cytosol. ATP amine hydrolysis (spontaneous) (EC 3.5.4.18), spontaneous (no gene).
- AMP + ITP ⇌ ADP + IDP in the cytosol. Adentylate kinase (ITP), encoded by WP_029102488.1.
- H2O + ITP → H+ + IDP + Phosphate in the cytosol. Nucleoside-triphosphatase (ITP) (EC 3.6.1.5), encoded by WP_029103672.1.
- H2O + ITP → H+ + IMP + Diphosphate in the cytosol. Nucleoside triphosphate pyrophosphorylase (itp) (EC 3.6.1.8), encoded by WP_029102377.1 or WP_029103610.1.
- Cytosine + H+ + H2O → Ammonium + Uracil in the cytosol. Cytosine deaminase (EC 3.5.4.1), encoded by WP_084137787.1.
- 5-Phospho-alpha-D-ribose 1-diphosphate + Uracil → Diphosphate + UMP in the cytosol. Uracil phosphoribosyltransferase (EC 2.4.2.9), encoded by WP_029103433.1.
- ATP + UMP ⇌ ADP + UDP in the cytosol. UMP kinase (EC 2.7.4.4), encoded by WP_029102573.1 or WP_036388569.1.
- ATP + CMP ⇌ ADP + CDP in the cytosol. Cytidylate kinase (CMP) (EC 2.7.4.25), encoded by WP_036388569.1.
- ATP + CDP ⇌ ADP + CTP in the cytosol. Nucleoside-diphosphate kinase (ATP:CDP) (EC 2.7.4.6), encoded by WP_029102488.1 or WP_029103981.1.
- CTP + H2O → CDP + H+ + Phosphate in the cytosol. Nucleoside-triphosphatase (CTP) (EC 3.6.1.5), encoded by WP_029103672.1.
- CDP + Reduced thioredoxin → DCDP + H2O + Oxidized thioredoxin in the cytosol. Ribonucleoside-diphosphate reductase (CDP) (EC 1.17.4.1), encoded by WP_029102668.1 or (WP_029102259.1 and WP_029102891.1) or (WP_029102259.1 and WP_029102668.1 and WP_029102891.1).
- ATP + DCMP ⇌ ADP + DCDP in the cytosol. Cytidylate kinase (dCMP) (EC 2.7.4.25), encoded by WP_036388569.1.
- ATP + DCDP ⇌ ADP + DCTP in the cytosol. Nucleoside-diphosphate kinase (ATP:dCDP) (EC 2.7.4.6), encoded by WP_029102488.1 or WP_029103981.1.
- DCTP + H+ + H2O → DUTP + Ammonium in the cytosol. DCTP deaminase (EC 3.5.4.13), encoded by WP_029102256.1.
- DUTP + H2O → DUMP + H+ + Diphosphate in the cytosol. DUTP diphosphatase (EC 3.6.1.23), encoded by WP_029103342.1 or WP_029103610.1.
- DUMP + 5,10-Methylenetetrahydrofolate → 7,8-Dihydrofolate + DTMP in the cytosol. Thymidylate synthase (EC 2.1.1.45), encoded by WP_029102340.1 or WP_036387994.1.
- ATP + DTMP ⇌ ADP + DTDP in the cytosol. DTMP kinase (EC 2.7.4.9), encoded by WP_036388164.1.
- ATP + DTDP ⇌ ADP + DTTP in the cytosol. Nucleoside-diphosphate kinase (ATP:dTDP) (EC 2.7.4.6), encoded by WP_029102488.1 or WP_029103981.1.
- DTTP + H2O → DTMP + H+ + Diphosphate in the cytosol. Nucleoside triphosphate pyrophosphorylase (dttp) (EC 3.6.1.19), encoded by WP_029103610.1.
- ATP + DUMP ⇌ ADP + DUDP in the cytosol. Uridylate kinase (dUMP) (EC 2.7.4.9), encoded by WP_029102573.1 or WP_036388164.1.
- ATP + DUDP ⇌ ADP + DUTP in the cytosol. Nucleoside-diphosphate kinase (ATP:dUDP) (EC 2.7.4.6), encoded by WP_029102488.1 or WP_029103981.1.
- DCTP + H2O → DCMP + H+ + Diphosphate in the cytosol. Nucleoside triphosphate pyrophosphorylase (dctp) (EC 3.6.1.65), encoded by WP_029103610.1.
- CTP + H2O → CMP + H+ + Diphosphate in the cytosol. Nucleoside triphosphate pyrophosphorylase (ctp) (EC 3.6.1.8), encoded by WP_029103610.1.
- 2 GTP → 2 Diphosphate + Cyclic diguanosine monophosphate in the cytosol. Diguanylate cyclase, encoded by WP_029102329.1 or WP_029103580.1 or WP_051226090.1.
- GTP + H+ + H2O → Ammonium + XTP in the cytosol. GTP amine hydrolysis (spontaneous), spontaneous (no gene).
- H2O + XTP → H+ + Diphosphate + Xanthosine 5'-phosphate in the cytosol. Nucleoside triphosphate pyrophosphorylase (xtp) (EC 3.6.1.66), encoded by WP_029102377.1.
- Guanine + 5-Phospho-alpha-D-ribose 1-diphosphate → GMP + Diphosphate in the cytosol. Guanine phosphoribosyltransferase (EC 2.4.2.8), encoded by WP_029102808.1 or WP_029103957.1.
- ATP + GMP ⇌ ADP + GDP in the cytosol. Guanylate kinase (GMP:ATP) (EC 2.7.4.8), encoded by WP_084137627.1.
- Hypoxanthine + 5-Phospho-alpha-D-ribose 1-diphosphate → IMP + Diphosphate in the cytosol. Hypoxanthine phosphoribosyltransferase (Hypoxanthine) (EC 2.4.2.8), encoded by WP_029102808.1.
- H2O + 5-Phosphoguanylyl(3->5)guanosine → 2 GMP + H+ in the cytosol. Linear diguanylate phosphodiesterase, no gene assigned.
- ATP + GDP ⇌ ADP + GTP in the cytosol. Nucleoside-diphosphate kinase (ATP:GDP) (EC 2.7.4.6), encoded by WP_029102488.1 or WP_029103981.1.
- ATP + UDP ⇌ ADP + UTP in the cytosol. Nucleoside-diphosphate kinase (ATP:UDP) (EC 2.7.4.6), encoded by WP_029102488.1 or WP_029103981.1.
- H2O + UTP → H+ + Diphosphate + UMP in the cytosol. Nucleoside triphosphate pyrophosphorylase (utp) (EC 3.6.1.8), encoded by WP_029103610.1.
- ATP + H+ + Nicotinate D-ribonucleotide ⇌ Deamino-NAD+ + Diphosphate in the cytosol. Nicotinate-nucleotide adenylyltransferase (EC 2.7.7.18), encoded by WP_029102684.1 or WP_051225856.1.
- GTP + H2O → GDP + H+ + Phosphate in the cytosol. Nucleoside-triphosphatase (GTP) (EC 3.6.5.6), encoded by WP_029103672.1.
- GTP + H2O → GMP + H+ + Diphosphate in the cytosol. Nucleoside triphosphate pyrophosphorylase (gtp) (EC 3.6.1.8), encoded by WP_029103610.1 or WP_051226012.1.
- ATP + H2O → AMP + H+ + Diphosphate in the cytosol. Nucleoside triphosphate pyrophosphorylase (atp) (EC 3.6.1.8), encoded by WP_029103610.1.
- Adenosine + Phosphate ⇌ Adenine + Alpha-D-Ribose 1-phosphate in the cytosol. Purine-nucleoside phosphorylase (Adenosine) (EC 2.4.2.1), no gene assigned.
- Adenine + 5-Phospho-alpha-D-ribose 1-diphosphate → AMP + Diphosphate in the cytosol. Adenine phosphoribosyltransferase (EC 2.4.2.8), encoded by WP_029103957.1.
- ADP + Reduced thioredoxin → DADP + H2O + Oxidized thioredoxin in the cytosol. Ribonucleoside-diphosphate reductase (ADP) (EC 1.17.4.1), encoded by WP_029102668.1 or (WP_029102259.1 and WP_029102891.1) or (WP_029102259.1 and WP_029102668.1 and WP_029102891.1).
- ATP + DAMP ⇌ ADP + DADP in the cytosol. Deoxyadenylate kinase (EC 2.7.4.3), encoded by WP_029102291.1 or WP_029102488.1.
- ATP + DADP ⇌ ADP + DATP in the cytosol. Nucleoside-diphosphate kinase (ATP:dADP) (EC 2.7.4.6), encoded by WP_029102488.1 or WP_029103981.1.
- DATP + H2O → DAMP + H+ + Diphosphate in the cytosol. Nucleoside triphosphate pyrophosphorylase (datp) (EC 3.6.1.19), encoded by WP_029103610.1.
- GDP + Reduced thioredoxin → DGDP + H2O + Oxidized thioredoxin in the cytosol. Ribonucleoside-diphosphate reductase (GDP) (EC 1.17.4.1), encoded by WP_029102668.1 or (WP_029102259.1 and WP_029102891.1) or (WP_029102259.1 and WP_029102668.1 and WP_029102891.1).
- ATP + DGMP ⇌ ADP + DGDP in the cytosol. Deoxyguanylate kinase (dGMP:ATP) (EC 2.7.4.8), encoded by WP_084137627.1.
- ATP + DGDP ⇌ ADP + DGTP in the cytosol. Nucleoside-diphosphate kinase (ATP:dGDP) (EC 2.7.4.6), encoded by WP_029102488.1 or WP_029103981.1.
- DGTP + H2O → DGMP + H+ + Diphosphate in the cytosol. Nucleoside triphosphate pyrophosphorylase (dgtp) (EC 3.6.1.19), encoded by WP_029103610.1 or WP_051226012.1.
- DGTP + H2O → Deoxyguanosine + Inorganic triphosphate in the cytosol. Nucleoside triphosphate tripolyhydrolase (EC 3.1.5.1), encoded by WP_029103534.1.
- Reduced thioredoxin + UDP → DUDP + H2O + Oxidized thioredoxin in the cytosol. Ribonucleoside-diphosphate reductase (UDP) (EC 1.17.4.1), encoded by WP_029102668.1 or (WP_029102259.1 and WP_029102891.1) or (WP_029102259.1 and WP_029102668.1 and WP_029102891.1).

Genes: WP_029102488.1, WP_029103078.1, WP_029103957.1, WP_084137787.1, WP_036388569.1, WP_029102291.1, WP_029102256.1, WP_084137627.1, WP_029102329.1, WP_029103580.1, WP_051226090.1, WP_036388164.1, WP_029103342.1, WP_029103610.1, WP_029102808.1, WP_029103981.1, WP_029102684.1, WP_051225856.1, WP_029103672.1, WP_051226012.1, WP_029102377.1, WP_029103534.1, WP_029102668.1, WP_029102259.1, WP_029102891.1, WP_029102340.1, WP_036387994.1, WP_029102573.1, WP_029103433.1

Subsystem: Nucleotide Salvage Pathway